Murein Biosynthesis in Myxococcus stipitatus DSM 14675
Subsystem of EMBL GEMs Myxococcus stipitatus DSM 14675, a genome-scale metabolic model of Myxococcus stipitatus DSM 14675. It holds 11 reactions and 9 genes.
The model file names no subsystems; reactions are grouped by the subsystem or pathway that their identifiers have in BiGG, VMH, KEGG or MetaCyc, so a group may be only a fragment of its pathway.

1. Murein D,D-carboxypeptidase (murein5p3p) (periplasm) (MDDCP5pp), EC 3.4.16.4
   H2O + Two linked disacharide pentapeptide and tripeptide murein units (uncrosslinked, middle of chain) -> D-Alanine + Two linked disacharide tetrapeptide and tripeptide murein units (uncrosslinked, middle of chain)  (periplasm)
   Genes: WP_015346724.1 or WP_015349175.1

2. Murein polymerizing transglycosylase (MPTG)
   2 Undecaprenyl-diphospho-N-acetylmuramoyl-(N-acetylglucosamine)-L-ala-D-glu-meso-2,6-diaminopimeloyl-D-ala-D-ala [cytosol] -> 2 H+ [cytosol] + 2 Undecaprenyl diphosphate [cytosol] + Two linked disacharide pentapeptide murein units (uncrosslinked, middle of chain) [periplasm]
   Genes: WP_015348388.1 or WP_015351727.1 or WP_015352056.1 or (WP_015348388.1 and WP_015349969.1)

3. Murein crosslinking transpeptidase 1A:(A2pm->D-ala) (periplasm) (MCTP1App)
   Two linked disacharide pentapeptide murein units (uncrosslinked, middle of chain) -> D-Alanine + Two disacharide linked murein units, pentapeptide crosslinked tetrapeptide (A2pm->D-ala) (middle of chain)  (periplasm)
   Genes: WP_015348621.1 or WP_044281284.1

4. Murein D,D-carboxypeptidase (murein5px4p) (periplasm) (MDDCP1pp), EC 3.4.16.4
   H2O + Two disacharide linked murein units, pentapeptide crosslinked tetrapeptide (A2pm->D-ala) (middle of chain) -> D-Alanine + Two disacharide linked murein units, tetrapeptide corsslinked tetrapeptide (A2pm->D-ala) (middle of chain)  (periplasm)
   Genes: WP_015346724.1 or WP_015349175.1

5. Murein crosslinking transpeptidase 1B:(A2pm->A2pm) (periplasm) (MCTP1Bpp)
   Two linked disacharide pentapeptide murein units (uncrosslinked, middle of chain) -> D-Alanyl-D-alanine + Two disacharide linked murein units, pentapeptide corsslinked tripeptide (A2pm->A2pm) (middle of chain)  (periplasm)
   Genes: WP_015348621.1 or WP_044281284.1

6. Murein L,D-carboxypeptidase (murein5px3p) (periplasm) (MLDCP3App), EC 3.4.17.13
   H2O + Two disacharide linked murein units, pentapeptide corsslinked tripeptide (A2pm->A2pm) (middle of chain) -> D-Alanyl-D-alanine + Two disacharide linked murein units, tripeptide crosslinked tripeptide (A2pm->A2pm) (middle of chain)  (periplasm)

7. Murein D,D-carboxypeptidase (murein5p5p) (periplasm) (MDDCP3pp), EC 3.4.16.4
   H2O + Two linked disacharide pentapeptide murein units (uncrosslinked, middle of chain) -> D-Alanine + Two linked disacharide pentapeptide and tetrapeptide murein units (uncrosslinked, middle of chain)  (periplasm)
   Genes: WP_015346724.1 or WP_015349175.1

8. Murein D,D-carboxypeptidase (murein5p4p) (periplasm) (MDDCP4pp), EC 3.4.16.4
   H2O + Two linked disacharide pentapeptide and tetrapeptide murein units (uncrosslinked, middle of chain) -> D-Alanine + Two linked disacharide tetrapeptide murein units (uncrosslinked, middle of chain)  (periplasm)
   Genes: WP_015346724.1 or WP_015349175.1

9. Murein polymerizing transglycosylase 2 (three linked units) (MPTG2)
   Undecaprenyl-diphospho-N-acetylmuramoyl-(N-acetylglucosamine)-L-ala-D-glu-meso-2,6-diaminopimeloyl-D-ala-D-ala [cytosol] + Two linked disacharide pentapeptide murein units (uncrosslinked, middle of chain) [periplasm] -> H+ [cytosol] + Undecaprenyl diphosphate [cytosol] + Three linked disacharide pentapeptide murein units (uncrosslinked, middle of chain) [periplasm]
   Genes: WP_015348388.1 or WP_084668258.1 or (WP_015348388.1 and WP_015349969.1)

10. Murein crosslinking transpeptidase 1A:(A2pm->D-ala) (periplasm) (MCTP2App)
   Three linked disacharide pentapeptide murein units (uncrosslinked, middle of chain) -> 2 D-Alanine + Three disacharide linked murein units (pentapeptide crosslinked tetrapeptide (A2pm->D-ala) tetrapeptide corsslinked tetrapeptide (A2pm->D-ala)) (middle of chain)  (periplasm)
   Genes: WP_015348621.1 or WP_044281284.1

11. Murein D,D-carboxypeptidase (murein5px4px4p) (periplasm) (MDDCP2pp), EC 3.4.16.4
   H2O + Three disacharide linked murein units (pentapeptide crosslinked tetrapeptide (A2pm->D-ala) tetrapeptide corsslinked tetrapeptide (A2pm->D-ala)) (middle of chain) -> D-Alanine + Three disacharide linked murein units (tetrapeptide crosslinked tetrapeptide (A2pm->D-ala) & tetrapeptide corsslinked tetrapeptide (A2pm->D-ala)) (middle of chain)  (periplasm)
   Genes: WP_015346724.1 or WP_015349175.1